Lipopolysaccharide biosynthesis in Limimaricola cinnabarinus

Class: Bacterial outer membrane biogenesis. Proteins placed by automatic annotation (unreviewed entries).

Member: 3-deoxy-8-phosphooctulonate synthase (EC 2.5.1.55). Genes: kdsA (CJ301_14605, A0A2G1MDS8), kdsA (CJ301_11875, A0A2G1MEM5)
  D-arabinose 5-phosphate + phosphoenolpyruvate + H2O = 3-deoxy-alpha-D-manno-2-octulosonate-8-phosphate + phosphate [RHEA:14053]
